EMBL GEMs Treponema caldarium DSM 7334: Methionine Metabolism
Organism: Treponema caldarium DSM 7334
18 reactions and 9 genes.
The model file names no subsystems; reactions are grouped by the subsystem or pathway that their identifiers have in BiGG, VMH, KEGG or MetaCyc, so a group may be only a fragment of its pathway.

1. Adenosylhomocysteinase, EC 3.3.1.1
   S-Adenosyl-L-homocysteine + H2O <=> Adenosine + L-Homocysteine  (cytosol)

2. Methionine synthase, EC 2.1.1.13
   5-Methyltetrahydrofolate + L-Homocysteine => H+ + L-Methionine + 5,6,7,8-Tetrahydrofolate  (cytosol)
   Genes: WP_013968473.1 or WP_013970204.1

3. Methionine adenosyltransferase, EC 2.5.1.6
   ATP + H2O + L-Methionine => S-Adenosyl-L-methionine + Phosphate + Diphosphate  (cytosol)
   Genes: WP_013970229.1

4. Methionine oxidation (spontaneous)
   Hydrogen peroxide + L-Methionine => H2O + L-Methionine Sulfoxide  (cytosol)
   Genes: none (spontaneous)

5. L-methionine-S-oxide reductase, EC 1.8.4.14
   L-Methionine Sulfoxide + Reduced thioredoxin => H2O + L-Methionine + Oxidized thioredoxin  (cytosol)
   Genes: WP_013968645.1 or WP_013969355.1

6. Methionine oxidation 2 (spontaneous)
   Hydrogen peroxide + L-Methionine => H2O + L-methionine-R-sulfoxide  (cytosol)
   Genes: none (spontaneous)

7. L-methionine-R-sulfoxide reductase, EC 1.8.4.14
   L-methionine-R-sulfoxide + Reduced thioredoxin => H2O + L-Methionine + Oxidized thioredoxin  (cytosol)
   Genes: WP_013969355.1

8. METS, EC 2.1.1.13
   5-Methyltetrahydrofolate + L-Homocysteine => L-Methionine + 5,6,7,8-Tetrahydrofolate  (cytosol)
   Genes: WP_013968473.1 or WP_013970204.1

9. S-adenosylhomocysteine nucleosidase, EC 3.2.2.9
   S-Adenosyl-L-homocysteine + H2O => Adenine + S-Ribosyl-L-homocysteine  (cytosol)
   Genes: WP_013967950.1

10. S-ribosylhomocysteine cleavage enzyme, EC 4.4.1.21
   S-Ribosyl-L-homocysteine => 4,5-dihydroxy-2,3-pentanedione + L-Homocysteine  (cytosol)
   Genes: WP_013967949.1

11. 4,5-dihydroxy-2,3-pentanedione cyclization (spontaneous)
   4,5-dihydroxy-2,3-pentanedione => (2R,4S)-2-methyl-2,4-dihydroxydihydrofuran-3-one  (cytosol)
   Genes: none (spontaneous)

12. (2R,4S)-2-methyl-2,3,3,4-tetrahydroxytetrahydrofuran synthesis (spontaneous)
   H2O + (2R,4S)-2-methyl-2,4-dihydroxydihydrofuran-3-one => (2R,4S)-2-methyl-2,3,3,4-tetrahydroxytetrahydrofuran  (cytosol)
   Genes: none (spontaneous)

13. Homoserine O trans acetylase, EC 2.3.1.31
   Acetyl-CoA + L-Homoserine <=> Coenzyme A + O Acetyl L homoserine  (cytosol)
   Genes: WP_013968929.1 or WP_013969363.1

14. O acetylhomoserine  thiol  lyase, EC 2.5.1.49
   Hydrogen sulfide + O Acetyl L homoserine => Acetate + H+ + L-Homocysteine  (cytosol)
   Genes: WP_013969363.1

15. Homoserine O-succinyltransferase, EC 2.3.1.46
   L-Homoserine + Succinyl-CoA => Coenzyme A + O-Succinyl-L-homoserine  (cytosol)
   Genes: WP_013968929.1

16. O-succinylhomoserine lyase (L-cysteine), EC 2.5.1.48
   L-Cysteine + O-Succinyl-L-homoserine => L-Cystathionine + H+ + Succinate  (cytosol)
   Genes: WP_013969363.1

17. Cystathionine b-lyase, EC 4.4.1.8
   L-Cystathionine + H2O => L-Homocysteine + Ammonium + Pyruvate  (cytosol)

18. O-succinylhomoserine lyase (H2S), EC 2.5.1.48
   Hydrogen sulfide + O-Succinyl-L-homoserine => H+ + L-Homocysteine + Succinate  (cytosol)
   Genes: WP_013969363.1